# Amino acid metabolism > degradation > cysteine > sulfur dioxygenase

Organism: Carica papaya
Source: MapMan bin assignment (PLAZA 5.0)

Genes assigned to this bin (1):
- Cpa.g.sc77.83

Identifier: 4.2.6.2
Parent bin: Amino acid metabolism > degradation > cysteine
